# Bacterial chemotaxis - Helicobacter mustelae
KEGG pathway hms02030
Organism: Helicobacter mustelae (Prokaryotes > Bacteria > Campylobacterota > Helicobacter)
Derived from the reference map by orthology, which does not show that the pathway is active here.
Class: Cellular Processes > Cell motility

Chemotaxis is the process by which cells sense chemical gradients in their environment and then move towards more favorable conditions. In chemotaxis, events at the receptors control autophosphorylation of the CheA histidine kinase, and the phosphohistidine is the substrate for the response regulator CheY, which catalyzes the transfer of the phosphoryl group to a conserved aspartate. The resulting CheY-P can interact with the switch mechanism in the motor. This interaction causes a change in behavior, such as in direction or speed of rotation of flagella.

## Interactions and regulation (reference wiring, genes placed by orthology)
* Key: -> activation, -| inhibition, => induced expression, =| repressed expression, --- binding, -+- dissociation, ..> indirect effect, -/- lost interaction, ... state change.
* tlpPAS/tlp -> the complex of cheW + cheA
* cheA -> cheY; cheV2/cheV1 (phosphorylation)
* cheY ..> the complex of fliN/fliY + fliM + fliG
* the complex of fliN/fliY + fliM + fliG ..> motB
* fliN/fliY -| cheY (dephosphorylation)
* Dipeptide -> dppA

## Genes
* tlpPAS (HMU05990): putative MCP-type signal transduction protein, PAS domain sensor protein [K03406]
* tlp (HMU05230): putative MCP-domain signal transduction protein [K03406]
* dppA (HMU10930): dipeptide ABC transporter, substrate-binding protein [K12368]
* cheA (HMU03770): chemotaxis histidine kinase [K03407; EC 2.7.13.3]
* cheW (HMU03760): chemotaxis protein [K03408]
* cheY (HMU02170): chemotaxis regulatory protein [K03413]
* cheV2 (HMU06240): putative chemotaxis protein CheV2 similar to H. pylori CheV2/HP0616 [K03415]
* cheV1 (HMU14170): putative chemotaxis protein cheV1 similar to H. pylori cheV1/HP0019 [K03415]
* fliG (HMU11860): flagellar motor switch protein [K02410]
* fliM (HMU12770): flagellar motor switch protein [K02416]
* fliN (HMU04810): putative flagellar motor switch protein FliN [K02417]
* fliY (HMU12760): putative flagellar motor switch protein [K02417]
* motB (HMU03570): putative flagellar motor protein [K02557]
